Vesicle trafficking > exocytic trafficking > Exocyst complex > component SEC6
Chlamydomonas reinhardtii, MapMan bin assignment (PLAZA 5.0)

Identifier: 22.5.1.4
Parent bin: Vesicle trafficking > exocytic trafficking > Exocyst complex

Genes assigned to this bin (1):
- CHLRE_17g744847v5 (uncharacterized protein)
